Organism: Zoogloea oleivorans. Proteins placed by automatic annotation (unreviewed entries).

Member: acetate CoA-transferase (EC 2.8.3.8). Genes: ETQ85_01930 (A0A6C2D714)
  an acyl-CoA + acetate = a carboxylate + acetyl-CoA [RHEA:13381]

Pathway: succinyl-CoA degradation (ketone metabolism) in Zoogloea oleivorans.
